Organism: Polytolypa hystricis UAMH7299. Proteins placed by automatic annotation (unreviewed entries).

Other members. Genes: AJ80_08725 (A0A2B7X300), AJ80_08159 (A0A2B7XBW2), AJ80_07306 (A0A2B7XPZ4), AJ80_06996 (A0A2B7XS06), AJ80_06932 (A0A2B7XTQ5), AJ80_06492 (A0A2B7XWS7), AJ80_06159 (A0A2B7XXY4), AJ80_05202 (A0A2B7Y5P4), AJ80_04247 (A0A2B7YEX8), AJ80_02733 (A0A2B7YQD8), AJ80_02153 (A0A2B7YQY0), AJ80_01638 (A0A2B7Z0T3), AJ80_00970 (A0A2B7Z1H5), AJ80_01011 (A0A2B7Z1V1), AJ80_00686 (A0A2B7Z2T4), AJ80_00753 (A0A2B7Z379)

Pathway: protein ubiquitination (protein modification) in Polytolypa hystricis UAMH7299.
